Fatty acid degradation - Amphimedon queenslandica (sponge)
KEGG pathway aqu00071
Organism: Amphimedon queenslandica (sponge) (Eukaryotes > Animals > other Metazoa > Poriferans)
The steps and any description are KEGG's general ones. This genome's genes are matched to them by orthology.
Class: Metabolism > Lipid metabolism

beta-Oxidation (module M00087, complete in this genome):
Step 1: Palmitoyl-CoA => trans-Hexadec-2-enoyl-CoA. Palmitoyl-CoA + FAD <=> trans-Hexadec-2-enoyl-CoA + FADH2 (R01279, EC 1.3.3.6, 1.3.8.7, 1.3.8.9). Catalysed by acyl-CoA oxidase: 100632079, 100634835, 100636887, 100638349, 100639130, 100641682; acyl-CoA dehydrogenase: 100634812; very long chain acyl-CoA dehydrogenase: 100638454.
Step 2: trans-Hexadec-2-enoyl-CoA <=> (S)-3-Hydroxyhexadecanoyl-CoA. (S)-3-Hydroxyhexadecanoyl-CoA <=> trans-Hexadec-2-enoyl-CoA + H2O (R04738, EC 4.2.1.17). Catalysed by enoyl-CoA hydratase: 100633933; enoyl-CoA hydratase / long-chain 3-hydroxyacyl-CoA dehydrogenase: 100631983.
Step 3: (S)-3-Hydroxyhexadecanoyl-CoA <=> 3-Oxopalmitoyl-CoA. (S)-3-Hydroxyhexadecanoyl-CoA + NAD+ <=> 3-Oxopalmitoyl-CoA + NADH + H+ (R04737, EC 1.1.1.211, 1.1.1.35). Catalysed by 3-hydroxyacyl-CoA dehydrogenase: 100637276; enoyl-CoA hydratase / long-chain 3-hydroxyacyl-CoA dehydrogenase: 100631983.
Step 4: 3-Oxopalmitoyl-CoA <=> Tetradecanoyl-CoA + Acetyl-CoA. Tetradecanoyl-CoA + Acetyl-CoA <=> CoA + 3-Oxopalmitoyl-CoA (R03991, EC 2.3.1.16). Catalysed by acetyl-CoA acyltransferase 2: 100636926.
Step 5: Tetradecanoyl-CoA => trans-Tetradec-2-enoyl-CoA. Tetradecanoyl-CoA + FAD <=> trans-Tetradec-2-enoyl-CoA + FADH2 (R03990, EC 1.3.3.6, 1.3.8.7, 1.3.8.9). Catalysed by acyl-CoA oxidase: 100632079, 100634835, 100636887, 100638349, 100639130, 100641682; acyl-CoA dehydrogenase: 100634812; very long chain acyl-CoA dehydrogenase: 100638454.
Step 6: trans-Tetradec-2-enoyl-CoA <=> (S)-3-Hydroxytetradecanoyl-CoA. (S)-3-Hydroxytetradecanoyl-CoA <=> trans-Tetradec-2-enoyl-CoA + H2O (R04740, EC 4.2.1.17). Catalysed by enoyl-CoA hydratase: 100633933; enoyl-CoA hydratase / long-chain 3-hydroxyacyl-CoA dehydrogenase: 100631983.
Step 7: (S)-3-Hydroxytetradecanoyl-CoA <=> 3-Oxotetradecanoyl-CoA. (S)-3-Hydroxytetradecanoyl-CoA + NAD+ <=> 3-Oxotetradecanoyl-CoA + NADH (R04739, EC 1.1.1.211, 1.1.1.35). Catalysed by 3-hydroxyacyl-CoA dehydrogenase: 100637276; enoyl-CoA hydratase / long-chain 3-hydroxyacyl-CoA dehydrogenase: 100631983.
Step 8: 3-Oxotetradecanoyl-CoA <=> Lauroyl-CoA + Acetyl-CoA. Lauroyl-CoA + Acetyl-CoA <=> CoA + 3-Oxotetradecanoyl-CoA (R03858, EC 2.3.1.16). Catalysed by acetyl-CoA acyltransferase 2: 100636926.
Step 9: Lauroyl-CoA => 2-trans-Dodecenoyl-CoA. Lauroyl-CoA + FAD <=> 2-trans-Dodecenoyl-CoA + FADH2 (R03857, EC 1.3.3.6, 1.3.8.7). Catalysed by acyl-CoA oxidase: 100632079, 100634835, 100636887, 100638349, 100639130, 100641682; acyl-CoA dehydrogenase: 100634812.
Step 10: 2-trans-Dodecenoyl-CoA <=> (S)-3-Hydroxydodecanoyl-CoA. (S)-3-Hydroxydodecanoyl-CoA <=> 2-trans-Dodecenoyl-CoA + H2O (R04170, EC 4.2.1.17). Catalysed by enoyl-CoA hydratase: 100633933; enoyl-CoA hydratase / long-chain 3-hydroxyacyl-CoA dehydrogenase: 100631983.
Step 11: (S)-3-Hydroxydodecanoyl-CoA <=> 3-Oxododecanoyl-CoA. (S)-3-Hydroxydodecanoyl-CoA + NAD+ <=> 3-Oxododecanoyl-CoA + NADH + H+ (R04741, EC 1.1.1.211, 1.1.1.35). Catalysed by 3-hydroxyacyl-CoA dehydrogenase: 100637276; enoyl-CoA hydratase / long-chain 3-hydroxyacyl-CoA dehydrogenase: 100631983.
Step 12: 3-Oxododecanoyl-CoA <=> Decanoyl-CoA + Acetyl-CoA. Decanoyl-CoA + Acetyl-CoA <=> CoA + 3-Oxododecanoyl-CoA (R04742, EC 2.3.1.16). Catalysed by acetyl-CoA acyltransferase 2: 100636926.
Step 13: Decanoyl-CoA => trans-Dec-2-enoyl-CoA. Decanoyl-CoA + FAD <=> trans-Dec-2-enoyl-CoA + FADH2 (R04754, EC 1.3.3.6, 1.3.8.7). Catalysed by acyl-CoA oxidase: 100632079, 100634835, 100636887, 100638349, 100639130, 100641682; acyl-CoA dehydrogenase: 100634812.
Step 14: trans-Dec-2-enoyl-CoA <=> (S)-Hydroxydecanoyl-CoA. (S)-Hydroxydecanoyl-CoA <=> trans-Dec-2-enoyl-CoA + H2O (R04744, EC 4.2.1.17). Catalysed by enoyl-CoA hydratase: 100633933; enoyl-CoA hydratase / long-chain 3-hydroxyacyl-CoA dehydrogenase: 100631983.
Step 15: (S)-Hydroxydecanoyl-CoA <=> 3-Oxodecanoyl-CoA. (S)-Hydroxydecanoyl-CoA + NAD+ <=> 3-Oxodecanoyl-CoA + NADH + H+ (R04743, EC 1.1.1.211, 1.1.1.35). Catalysed by 3-hydroxyacyl-CoA dehydrogenase: 100637276; enoyl-CoA hydratase / long-chain 3-hydroxyacyl-CoA dehydrogenase: 100631983.
Step 16: 3-Oxodecanoyl-CoA <=> Octanoyl-CoA + Acetyl-CoA. Octanoyl-CoA + Acetyl-CoA <=> CoA + 3-Oxodecanoyl-CoA (R03778, EC 2.3.1.16). Catalysed by acetyl-CoA acyltransferase 2: 100636926.
Step 17: Octanoyl-CoA => trans-Oct-2-enoyl-CoA. Octanoyl-CoA + FAD <=> trans-Oct-2-enoyl-CoA + FADH2 (R03777, EC 1.3.3.6, 1.3.8.7). Catalysed by acyl-CoA oxidase: 100632079, 100634835, 100636887, 100638349, 100639130, 100641682; acyl-CoA dehydrogenase: 100634812.
Step 18: trans-Oct-2-enoyl-CoA <=> (S)-3-Hydroxyoctanoyl-CoA. (S)-3-Hydroxyoctanoyl-CoA <=> trans-Oct-2-enoyl-CoA + H2O (R04746, EC 4.2.1.17). Catalysed by enoyl-CoA hydratase: 100633933; enoyl-CoA hydratase / long-chain 3-hydroxyacyl-CoA dehydrogenase: 100631983.
Step 19: (S)-3-Hydroxyoctanoyl-CoA <=> 3-Oxooctanoyl-CoA. (S)-3-Hydroxyoctanoyl-CoA + NAD+ <=> 3-Oxooctanoyl-CoA + NADH + H+ (R04745, EC 1.1.1.211, 1.1.1.35). Catalysed by 3-hydroxyacyl-CoA dehydrogenase: 100637276; enoyl-CoA hydratase / long-chain 3-hydroxyacyl-CoA dehydrogenase: 100631983.
Step 20: 3-Oxooctanoyl-CoA <=> Hexanoyl-CoA + Acetyl-CoA. Hexanoyl-CoA + Acetyl-CoA <=> CoA + 3-Oxooctanoyl-CoA (R04747, EC 2.3.1.16). Catalysed by acetyl-CoA acyltransferase 2: 100636926.
Step 21: Hexanoyl-CoA => trans-Hex-2-enoyl-CoA. Hexanoyl-CoA + FAD <=> trans-Hex-2-enoyl-CoA + FADH2 (R04751, EC 1.3.3.6, 1.3.8.5, 1.3.8.7). Catalysed by acyl-CoA oxidase: 100632079, 100634835, 100636887, 100638349, 100639130, 100641682; acyl-CoA dehydrogenase: 100634812; short-chain 2-methylacyl-CoA dehydrogenase: 100640316.
Step 22: trans-Hex-2-enoyl-CoA <=> (S)-Hydroxyhexanoyl-CoA. (S)-Hydroxyhexanoyl-CoA <=> trans-Hex-2-enoyl-CoA + H2O (R04749, EC 4.2.1.17). Catalysed by enoyl-CoA hydratase: 100633933; enoyl-CoA hydratase / long-chain 3-hydroxyacyl-CoA dehydrogenase: 100631983.
Step 23: (S)-Hydroxyhexanoyl-CoA <=> 3-Oxohexanoyl-CoA. (S)-Hydroxyhexanoyl-CoA + NAD+ <=> 3-Oxohexanoyl-CoA + NADH + H+ (R04748, EC 1.1.1.211, 1.1.1.35). Catalysed by 3-hydroxyacyl-CoA dehydrogenase: 100637276; enoyl-CoA hydratase / long-chain 3-hydroxyacyl-CoA dehydrogenase: 100631983.
Step 24: 3-Oxohexanoyl-CoA <=> Butanoyl-CoA + Acetyl-CoA. Acetyl-CoA + Butanoyl-CoA <=> CoA + 3-Oxohexanoyl-CoA (R01177, EC 2.3.1.16, 2.3.1.9). Catalysed by acetyl-CoA C-acetyltransferase: 100637195, 100640482; acetyl-CoA acyltransferase 2: 100636926.
Step 25: Butanoyl-CoA => Crotonoyl-CoA. Butanoyl-CoA + FAD <=> FADH2 + Crotonoyl-CoA (R01175, EC 1.3.3.6, 1.3.8.7). Catalysed by acyl-CoA oxidase: 100632079, 100634835, 100636887, 100638349, 100639130, 100641682; acyl-CoA dehydrogenase: 100634812; short-chain 2-methylacyl-CoA dehydrogenase: 100640316.
Step 26: Crotonoyl-CoA <=> (S)-3-Hydroxybutanoyl-CoA. (S)-3-Hydroxybutanoyl-CoA <=> Crotonoyl-CoA + H2O (R03026, EC 4.2.1.17). Catalysed by enoyl-CoA hydratase: 100633933; enoyl-CoA hydratase / long-chain 3-hydroxyacyl-CoA dehydrogenase: 100631983.
Step 27: (S)-3-Hydroxybutanoyl-CoA <=> Acetoacetyl-CoA. (S)-3-Hydroxybutanoyl-CoA + NAD+ <=> Acetoacetyl-CoA + NADH + H+ (R01975, EC 1.1.1.35). Catalysed by 3-hydroxyacyl-CoA dehydrogenase: 100637276.
Step 28: Acetoacetyl-CoA <=> Acetyl-CoA. 2 Acetyl-CoA <=> CoA + Acetoacetyl-CoA (R00238, EC 2.3.1.16, 2.3.1.9). Catalysed by acetyl-CoA C-acetyltransferase: 100637195, 100640482; acetyl-CoA acyltransferase 2: 100636926.

Further reactions:
* Hexadecanoic acid <=> Palmitoyl-CoA. ATP + Hexadecanoic acid + CoA <=> AMP + Palmitoyl-CoA + Diphosphate (R01280, EC 6.2.1.3). Catalysed by long-chain-fatty-acid---CoA ligase: 100638909, 100639546, 100639924; long-chain-fatty-acid---CoA ligase: 100634504, 100635952, 100637975, 100640066, 100641439, 105313264.
* L-Palmitoylcarnitine => Palmitoyl-CoA. Palmitoyl-CoA + L-Carnitine <=> CoA + L-Palmitoylcarnitine (R01923, EC 2.3.1.21). Catalysed by carnitine O-palmitoyltransferase 1, liver isoform: 100636209, 100640741; carnitine O-palmitoyltransferase 2: 100631658, 100632782, 100640107.
* Glutaryl-CoA => Crotonoyl-CoA. Glutaryl-CoA + FAD <=> FADH2 + Crotonoyl-CoA + CO2 (R02487, EC 1.3.8.6). Catalysed by glutaryl-CoA dehydrogenase: 100632309.
* cis,cis-3,6-Dodecadienoyl-CoA <=> trans,cis-Lauro-2,6-dienoyl-CoA (R04756, EC 5.3.3.8). Catalysed by Delta3-Delta2-enoyl-CoA isomerase: 109584588; Delta3-Delta2-enoyl-CoA isomerase: 100632150.
* Primary alcohol <=> Aldehyde. Primary alcohol + NAD+ <=> Aldehyde + NADH + H+ (R00623, EC 1.1.1.1). Catalysed by S-(hydroxymethyl)glutathione dehydrogenase / alcohol dehydrogenase: 100641833; alcohol dehydrogenase, propanol-preferring: 100639365.
* Aldehyde <=> Fatty acid. Aldehyde + NAD+ + H2O <=> Fatty acid + NADH + H+ (R00631, EC 1.2.1.3). Catalysed by aldehyde dehydrogenase (NAD+): 100632196, 100635156, 100638181, 100641287, 105312369; aldehyde dehydrogenase family 7 member A1: 100634152, 100639963, 100640016.

Compounds on the reference map, across all species:
CoA; Acetyl-CoA; Aldehyde; Butanoyl-CoA; Palmitoyl-CoA; Fatty acid; Primary alcohol; Acyl-carrier protein; Hexadecanoic acid; Acetoacetyl-CoA; Reduced rubredoxin; Oxidized rubredoxin; Glutarate; Hexadecanal; Glutaryl-CoA; Long-chain fatty acid; 1-Hexadecanol; Crotonoyl-CoA; (S)-3-Hydroxybutanoyl-CoA; Alkane; Lauroyl-CoA; Octanoyl-CoA; Tetradecanoyl-CoA; L-Palmitoylcarnitine; 2-trans-Dodecenoyl-CoA; omega-Hydroxy fatty acid; (R)-3-Hydroxybutanoyl-CoA; alpha-Hydroxy fatty acid; (S)-3-Hydroxyhexadecanoyl-CoA; 3-Oxopalmitoyl-CoA; (S)-3-Hydroxytetradecanoyl-CoA; 3-Oxotetradecanoyl-CoA; (S)-3-Hydroxydodecanoyl-CoA; 3-Oxododecanoyl-CoA; (S)-Hydroxydecanoyl-CoA; 3-Oxodecanoyl-CoA; (S)-3-Hydroxyoctanoyl-CoA; 3-Oxooctanoyl-CoA; (S)-Hydroxyhexanoyl-CoA; 3-Oxohexanoyl-CoA; Hexanoyl-CoA; trans-Hex-2-enoyl-CoA; trans-Hexadec-2-enoyl-CoA; trans-Tetradec-2-enoyl-CoA; Decanoyl-CoA; trans-Dec-2-enoyl-CoA; trans-Oct-2-enoyl-CoA; trans,cis-Lauro-2,6-dienoyl-CoA; cis,cis-3,6-Dodecadienoyl-CoA; Long-chain acyl-[acyl-carrier protein]

Modules complete in this genome:
* beta-Oxidation, acyl-CoA synthesis (M00086)
* beta-Oxidation (M00087)

Related pathways:
* Citrate cycle (TCA cycle); Fatty acid biosynthesis; Fatty acid elongation; Glycerolipid metabolism; Glyoxylate and dicarboxylate metabolism; Butanoate metabolism
